XMP biosynthesis via de novo pathway in Kosakonia cowanii JCM 10956 = DSM 18146

Class: Purine metabolism. Proteins placed by automatic annotation (unreviewed entries).

Sub-pathway: XMP from IMP
Step 1 of 1: IMP dehydrogenase (EC 1.1.1.205). Genes: guaB (BWI95_00255, A0A807L7N7)
  IMP + NAD(+) + H2O = XMP + NADH + H(+) [RHEA:11708]
